Organism: Hyphomonas pacifica. Proteins placed by automatic annotation (unreviewed entries).

Sub-pathway: protoheme from protoporphyrin-IX
Step 1 of 1: protoporphyrin ferrochelatase (EC 4.98.1.1); coproporphyrin ferrochelatase (EC 4.99.1.9). Genes: hemH (HY3_12475, A0A062U4Q2)
  heme b + 2 H(+) = protoporphyrin IX + Fe(2+) [RHEA:22584]
  Fe-coproporphyrin III + 2 H(+) = coproporphyrin III + Fe(2+) [RHEA:49572]

Pathway: protoheme biosynthesis (porphyrin-containing compound metabolism) in Hyphomonas pacifica.
